Reactions with no subsystem in Clostridium innocuum I46
Subsystem of AGORA2 Clostridium innocuum I46, a genome-scale metabolic model of Clostridium innocuum I46, version 2.01. It holds 4 reactions and 6 genes.

- ADP [cytosol] + 4 proton [extracellular space] + hydrogenphosphate [cytosol] -> ATP [cytosol] + Water [cytosol] + 3 proton [cytosol]. ATP synthase (four protons for one ATP) (EC 3.6.3.14), encoded by Clostridium_innocuum_I46__.RAST.CDS.3200 and unknown gene and Clostridium_innocuum_I46__.RAST.CDS.3199 and Clostridium_innocuum_I46__.RAST.CDS.3197 and Clostridium_innocuum_I46__.RAST.CDS.3196 and unknown genes and Clostridium_innocuum_I46__.RAST.CDS.3198.
- 2 proton [cytosol] + 0.5 O2 [cytosol] + Ubiquinol-8 [cytosol] -> Water [cytosol] + 2 proton [extracellular space] + Ubiquinone-8 [cytosol]. cytochrome oxidase bd (ubiquinol-8: 2 protons) (EC 1.10.3.14), encoded by unknown genes and Clostridium_innocuum_I46__.RAST.CDS.3247 and unknown gene.
- Reduced ferredoxin -> Oxidized ferredoxin + Hydrogen in the cytosol. hydrogen:ferredoxin oxidoreductase (EC 1.12.7.2), no gene assigned.
- 0.0030965 10-Formyltetrahydrofolate + 0.0030965 2-Demethylmenaquinone 8 + 0.0030965 5-Methyltetrahydrofolate + 0.0030965 acyl carrier protein + 0.025011 Peptidoglycan polymer (n subunits) + 0.0030965 Adenosylcobalamin + 0.42793 L-alanine + 0.0030965 S-Adenosyl-L-methionine + 0.2467 L-arginine + 0.20083 L-asparagine + 0.20083 L-aspartate + 40.1102 ATP + 0.0030965 calcium(2+) + 0.0030965 Chloride + 0.010648 cardiolipin (tetraoctadecanoyl, n-C18:0) + 0.010648 cardiolipin (14-methyl-hexadecanoyl, anteiso-C17) + 0.010648 cardiolipin (15-methyl-hexadecanoyl, iso-C17) + 0.0030965 Coenzyme A + 0.0030965 Co2+ + 0.084104 CTP + 0.0030965 Cu2+ + 0.076147 L-cysteine + 0.018237 dATP + 0.013806 dCTP + 0.013806 dGTP + DNA replication + 0.018237 dTTP + 0.0030965 Flavin adenine dinucleotide oxidized + 0.0030965 Fe2+ + 0.0030965 Fe3+ + 0.21909 L-glutamine + 0.21909 L-glutamate + 0.50987 Glycine + 0.001806 glycerol teichoic acid (n=45), linked, unsubstituted + 0.001806 glycerol teichoic acid (n=45), linked, D-ala substituted + 0.001806 glycerol teichoic acid (n=45), linked, glucose substituted + 0.0030965 Reduced glutathione + 0.13541 GTP + 35.5403 Water + 0.079264 L-histidine + 0.2418 L-isoleucine + 0.0030965 potassium + 0.37539 L-leucine + 0.28544 L-lysine + 0.1278 L-methionine + 0.0030965 magnesium + 0.0030965 Mn2+ + 0.0030965 Menaquinone 8 + 0.0030965 Nicotinamide adenine dinucleotide + 0.0030965 Nicotinamide adenine dinucleotide phosphate + 0.010648 phosphatidylethanolamine (dioctadecanoyl, n-C18:0) + 0.010648 Phosphatidylethanolamine (14-methyl-hexadecanoyl, anteiso-C17) + 0.010648 Phosphatidylethanolamine (15-methyl-hexadecanoyl, iso-C17) + 0.010648 Phosphatidylglycerol (dioctadecanoyl, n-C18:0) + 0.010648 Phosphatidylglycerol (14-methyl-hexadecanoyl, anteiso-C17) + 0.010648 Phosphatidylglycerol (15-methyl-hexadecanoyl, iso-C17) + 0.15452 L-phenylalanine + 0.0030965 Protoheme + 0.18435 L-proline + Protein biosynthesis + 0.0030965 Putrescine + 0.0030965 Pyridoxal 5-phosphate + 0.0030965 Ubiquinone-8 + 0.0030965 Riboflavin + RNA transcription + 0.17946 L-serine + 0.0030965 Siroheme + 0.0030965 sulfate + 0.0030965 Spermidine + 0.001885 minor teichoic acid (acetylgalactosamine glucose phosphate, n=30) + 0.0030965 5,6,7,8-Tetrahydrofolate + 0.0030965 Thiamine diphosphate + 0.21107 L-threonine + 0.047202 L-tryptophan + 0.12068 L-tyrosine + 0.025011 Undecaprenyl diphosphate + 0.090832 UTP + 0.35223 L-valine + 0.0030965 Zinc -> 0.025011 Peptidoglycan polymer (n-1 subunits) + 40 ADP + 0.0030965 apoprotein + Produced biomass + 0.0030965 Cobinamide + 0.0030965 5,6-Dimethylbenzimidazole + 40 proton + 39.9969 hydrogenphosphate + 0.48461 Diphosphate in the cytosol. bio1, no gene assigned.

Genes: Clostridium_innocuum_I46__.RAST.CDS.3200, Clostridium_innocuum_I46__.RAST.CDS.3199, Clostridium_innocuum_I46__.RAST.CDS.3197, Clostridium_innocuum_I46__.RAST.CDS.3196, Clostridium_innocuum_I46__.RAST.CDS.3198, Clostridium_innocuum_I46__.RAST.CDS.3247